MapMan bin: Photosynthesis > photophosphorylation > chlororespiration > NADH dehydrogenase-like (NDH) complex > lumen subcomplex L > component PnsL1
Species: Sequoiadendron giganteum
Database: MapMan bin assignment (PLAZA 5.0)
Identifier: 1.1.8.1.4.1
Parent bin: Photosynthesis > photophosphorylation > chlororespiration > NADH dehydrogenase-like (NDH) complex > lumen subcomplex L

Genes assigned to this bin (1):
- SEGI_20505
